L-tryptophan biosynthesis in Vagococcus fluvialis bH819

Class: Amino-acid biosynthesis. Proteins placed by automatic annotation (unreviewed entries).

Sub-pathway: L-tryptophan from chorismate
Step 3 of 5: phosphoribosylanthranilate isomerase (EC 5.3.1.24). Genes: trpF (FM121_05385, A0A1X6WMD9)
  N-(5-phospho-beta-D-ribosyl)anthranilate = 1-(2-carboxyphenylamino)-1-deoxy-D-ribulose 5-phosphate [RHEA:21540]
